3-deoxy-D-manno-octulosonate biosynthesis in Candidatus Pantoea floridensis

Class: Carbohydrate biosynthesis. Proteins placed by automatic annotation (unreviewed entries).

Sub-pathway: 3-deoxy-D-manno-octulosonate from D-ribulose 5-phosphate
Step 2 of 3: 3-deoxy-8-phosphooctulonate synthase (EC 2.5.1.55). Genes: kdsA (SAMN06273570_3638, A0A286BYI8)
  D-arabinose 5-phosphate + phosphoenolpyruvate + H2O = 3-deoxy-alpha-D-manno-2-octulosonate-8-phosphate + phosphate [RHEA:14053]
Step 3 of 3: 3-deoxy-manno-octulosonate-8-phosphatase (EC 3.1.3.45). Genes: SAMN06273570_1323 (A0A286BS75)
  3-deoxy-alpha-D-manno-2-octulosonate-8-phosphate + H2O = 3-deoxy-alpha-D-manno-oct-2-ulosonate + phosphate [RHEA:11500]
